Thiamine diphosphate biosynthesis in Cronobacter sakazakii ATCC BAA-894

Class: Cofactor biosynthesis. Proteins placed by automatic annotation (unreviewed entries).

Sub-pathway: thiamine phosphate from thiamine
Step 1 of 1: thiamine kinase (EC 2.7.1.89). Genes: thiK (ESA_02238, A7MFT2)
  thiamine + ATP = thiamine phosphate + ADP + H(+) [RHEA:12012]

Sub-pathway: thiamine diphosphate from thiamine phosphate
Step 1 of 1: thiamine-phosphate kinase (EC 2.7.4.16). Genes: thiL (ESA_02885, A7MFG3)
  thiamine phosphate + ATP = thiamine diphosphate + ADP [RHEA:15913]

Not placed at a step:
Member: tRNA uracil 4-sulfurtransferase (EC 2.8.1.4). Genes: thiI (ESA_02879, A7MFH3)
  [ThiI sulfur-carrier protein]-S-sulfanyl-L-cysteine + a uridine in tRNA + 2 reduced [2Fe-2S]-[ferredoxin] + ATP + H(+) = [ThiI sulfur-carrier protein]-L-cysteine + a 4-thiouridine in tRNA + 2 oxidized [2Fe-2S]-[ferredoxin] + AMP + diphosphate [RHEA:24176]
  [ThiS sulfur-carrier protein]-C-terminal Gly-Gly-AMP + S-sulfanyl-L-cysteinyl-[cysteine desulfurase] + AH2 = [ThiS sulfur-carrier protein]-C-terminal-Gly-aminoethanethioate + L-cysteinyl-[cysteine desulfurase] + A + AMP + 2 H(+) [RHEA:43340]
Member: phosphomethylpyrimidine synthase (EC 4.1.99.17). Genes: thiC (ESA_03679, A7MJ79)
  5-amino-1-(5-phospho-beta-D-ribosyl)imidazole + S-adenosyl-L-methionine = 4-amino-2-methyl-5-(phosphooxymethyl)pyrimidine + CO + 5'-deoxyadenosine + formate + L-methionine + 3 H(+) [RHEA:24840]
Other members. Genes: ESA_01134 (A7MHJ9)
